MapMan bin: RNA biosynthesis > transcriptional regulation > B3  transcription factor superfamily > transcription factor (ARF)
Species: Aegilops tauschii
Database: MapMan bin assignment (PLAZA 5.0)
Identifier: 15.5.5.1
Parent bin: RNA biosynthesis > transcriptional regulation > B3  transcription factor superfamily

Genes assigned to this bin (23):
AET1Gv20406400 AET1Gv20806400 AET1Gv20950700 AET2Gv20700200 AET2Gv20849000 AET2Gv21082200 AET2Gv21082400 AET2Gv21082600 AET2Gv21198500 AET2Gv21286200 AET3Gv20362500 AET3Gv20689200 AET3Gv20979200 AET3Gv20994900 AET5Gv20118800 AET6Gv20290900 AET6Gv20356400 AET6Gv20606300 AET7Gv20421900 AET7Gv20616800 AET7Gv21009600 AET7Gv21077900 AET7Gv21131200
